MapMan bin: Cell cycle organisation > mitosis and meiosis > meiotic recombination > meiotic crossover
Species: Calamus simplicifolius
Database: MapMan bin assignment (PLAZA 5.0)
Identifier: 13.3.5.5
Parent bin: Cell cycle organisation > mitosis and meiosis > meiotic recombination
Child terms with annotated genes: Cell cycle organisation > mitosis and meiosis > meiotic recombination > meiotic crossover > class I interference-sensitive crossover pathway (13); Cell cycle organisation > mitosis and meiosis > meiotic recombination > meiotic crossover > class II interference-insensitive crossover pathway (11); Cell cycle organisation > mitosis and meiosis > meiotic recombination > meiotic crossover > RTR Holliday junction dissolution complex (5); Cell cycle organisation > mitosis and meiosis > meiotic recombination > meiotic crossover > FANCM-MHF DNA remodeling complex (3); Cell cycle organisation > mitosis and meiosis > meiotic recombination > meiotic crossover > FIGL1-FLIP meiotic crossover regulator complex (2)

Cell cycle organisation > mitosis and meiosis > meiotic recombination > meiotic crossover > class I interference-sensitive crossover pathway (13):
CALSI_Maker00000400, CALSI_Maker00002875, CALSI_Maker00005428, CALSI_Maker00006601, CALSI_Maker00016646, CALSI_Maker00026145, CALSI_Maker00029290, CALSI_Maker00043180, CALSI_Maker00043372, CALSI_Maker00044787, CALSI_Maker00045941, CALSI_Maker00048697, CALSI_Maker00049584

Cell cycle organisation > mitosis and meiosis > meiotic recombination > meiotic crossover > class II interference-insensitive crossover pathway (11):
CALSI_Maker00011920 CALSI_Maker00012256 CALSI_Maker00012805 CALSI_Maker00013737 CALSI_Maker00015040 CALSI_Maker00016867 CALSI_Maker00020959 CALSI_Maker00034003 CALSI_Maker00034209 CALSI_Maker00036605 CALSI_Maker00046713

Cell cycle organisation > mitosis and meiosis > meiotic recombination > meiotic crossover > RTR Holliday junction dissolution complex (5):
CALSI_Maker00015753, CALSI_Maker00015915, CALSI_Maker00030685, CALSI_Maker00036076, CALSI_Maker00047527

Cell cycle organisation > mitosis and meiosis > meiotic recombination > meiotic crossover > FANCM-MHF DNA remodeling complex (3):
CALSI_Maker00015752, CALSI_Maker00039942, CALSI_Maker00042136

Cell cycle organisation > mitosis and meiosis > meiotic recombination > meiotic crossover > FIGL1-FLIP meiotic crossover regulator complex (2):
CALSI_Maker00010405, CALSI_Maker00029519
